Acarbose and validamycin biosynthesis - Mycobacterium simiae
KEGG pathway msim00525
Organism: Mycobacterium simiae (Prokaryotes > Bacteria > Actinomycetota > Mycobacterium)
Derived from the reference map by orthology, which does not show that the pathway is active here.
Class: Metabolism > Biosynthesis of other secondary metabolites

Reactions
  D-Glucose 1-phosphate => dTDP-glucose. dTTP + D-Glucose 1-phosphate <=> Diphosphate + dTDP-glucose (R02328, EC 2.7.7.24). Catalysed by glucose-1-phosphate thymidylyltransferase: rmlA (MSIM_19350).
  dTDP-glucose => dTDP-4-oxo-6-deoxy-D-glucose. dTDP-glucose <=> dTDP-4-oxo-6-deoxy-D-glucose + H2O (R06513, EC 4.2.1.46). Catalysed by dTDP-glucose 4,6-dehydratase: rfbB (MSIM_11460), rmlB1 (MSIM_15310).
